Acetyl-CoA biosynthesis in Luteibacter anthropi

Class: Metabolic intermediate biosynthesis. Proteins placed by automatic annotation (unreviewed entries).

Sub-pathway: acetyl-CoA from acetate
Step 1 of 2: acetate kinase (EC 2.7.2.1). Genes: ackA (HBF25_11315, A0A7X5UAY2)
  acetate + ATP = acetyl phosphate + ADP [RHEA:11352]
